Glutathione metabolism - Gallionella capsiferriformans
KEGG pathway gca00480
Organism: Gallionella capsiferriformans (Prokaryotes > Bacteria > Betaproteobacteria > Gallionella)
The steps and any description are KEGG's general ones. This genome's genes are matched to them by orthology.
Class: Metabolism > Metabolism of other amino acids

Reactions
* L-Glutamate => gamma-L-Glutamyl-L-cysteine. ATP + L-Glutamate + L-Cysteine <=> ADP + Orthophosphate + gamma-L-Glutamyl-L-cysteine (R00894, EC 6.3.2.2). Catalysed by glutamate---cysteine ligase: Galf_0109.
* Cys-Gly => Glycine + L-Cysteine. Cys-Gly + H2O <=> L-Cysteine + Glycine (R00899, EC 3.4.11.1, 3.4.11.2, 3.4.13.-). Catalysed by leucyl aminopeptidase: Galf_0420, Galf_2524; aminopeptidase N: Galf_1321; dipeptidase D: Galf_2605.
* RX + Glutathione => R-S-Glutathione. RX + Glutathione <=> Halide + R-S-Glutathione (R03522, EC 2.5.1.18). Catalysed by glutathione S-transferase: Galf_2694.
* R-S-Cysteinylglycine => S-Substituted L-cysteine + Glycine. R-S-Cysteinylglycine + H2O <=> S-Substituted L-cysteine + Glycine (R04951, EC 3.4.11.1, 3.4.11.2, 3.4.13.-). Catalysed by leucyl aminopeptidase: Galf_0420, Galf_2524; aminopeptidase N: Galf_1321; dipeptidase D: Galf_2605.
* NADP+ => NADPH. Isocitrate + NADP+ <=> 2-Oxoglutarate + CO2 + NADPH + H+ (R00267, EC 1.1.1.42). Catalysed by isocitrate dehydrogenase: Galf_2246.
* NADP+ => NADPH. 6-Phospho-D-gluconate + NADP+ <=> D-Ribulose 5-phosphate + CO2 + NADPH + H+ (R01528, EC 1.1.1.44). Catalysed by 6-phosphogluconate dehydrogenase: Galf_1905.
* NADP+ => NADPH. beta-D-Glucose 6-phosphate + NADP+ <=> D-Glucono-1,5-lactone 6-phosphate + NADPH + H+ (R02736, EC 1.1.1.363, 1.1.1.49). Catalysed by glucose-6-phosphate 1-dehydrogenase: Galf_1908.
* Putrescine => Spermidine. S-Adenosylmethioninamine + Putrescine <=> 5'-Methylthioadenosine + Spermidine (R01920, EC 2.5.1.16). Catalysed by spermidine synthase: Galf_0522, Galf_1244.
* Cadaverine => Aminopropylcadaverine. S-Adenosylmethioninamine + Cadaverine <=> 5'-Methylthioadenosine + Aminopropylcadaverine (R08359, EC 2.5.1.16). Catalysed by spermidine synthase: Galf_0522, Galf_1244.
